PLA2G10: predicted functional interactions
Reactome functional interaction network. Organism: Homo sapiens.

- PLA2G10 has a predicted functional interaction (classifier score) with PLA2G2A (0.88), PLA2G2D (0.89).